A KEGG organism pathway
Organism: Halovivax ruber (Prokaryotes > Archaea > Methanobacteriota > Halovivax)
Projected from a reference pathway through KEGG orthologs, so not all of it need apply to this organism.

[Genes]
Halru_2442: excinuclease ABC, A subunit [K03701]
Halru_0206: excinuclease ABC, B subunit [K03702]
Halru_0197: excinuclease ABC, C subunit [K03703]
Halru_0273: DNA/RNA helicase, superfamily I [K03657; EC 5.6.2.4]
Halru_0190: DNA ligase, NAD-dependent [K01972; EC 6.5.1.2]
Halru_1625: DNA/RNA helicase, superfamily II [K10843; EC 5.6.2.4]
Halru_0392: DNA helicase, Rad3 [K10844; EC 5.6.2.3]
Halru_0013: DNA helicase, Rad3 [K10844; EC 5.6.2.3]
Halru_2786: single-stranded DNA-binding protein [K07466]
Halru_0352: DNA polymerase sliding clamp subunit [K04802]
Halru_2878: DNA polymerase sliding clamp subunit [K04802]

Name of this pathway: Nucleotide excision repair - Halovivax ruber
KEGG pathway hru03420
Class: Genetic Information Processing > Replication and repair
